Glycine cleavage in Enterococcus faecalis V583

Genome GCF_000007785.1 (Bacilli); 2 of 5 orthologous groups present.

- GcvH, Glycine cleavage system protein H (lipoate-binding) (COG0509): EF_RS11875 (WP_002359677.1, 107 aa)
- Lpd, Dihydrolipoyl dehydrogenase (COG1249; EC 1.8.1.4): EF_RS06545 (WP_002382270.1, 468 aa), EF_RS07985 (WP_010706660.1, 469 aa), EF_RS15445 (WP_002354732.1, 449 aa)
Not found in this genome: GcvP1 (COG0403), GcvP2 (COG1003), GcvT (COG0404)
